NAD salvage pathway V (PNC V cycle) in Roseitalea porphyridii
Subsystem of Roseitalea-porphyridii (paromita98/RECONSTRUCTION-OF-GENOME-SCALE-METABOLIC-MODEL), a genome-scale metabolic model of Roseitalea porphyridii. It holds 4 reactions and 1 gene.

1. ATP:nicotinamide-nucleotide adenylyltransferase (rxn00105_c0), EC 2.7.7.18
   ATP + Nicotinamide ribonucleotide <-> PPi + NAD  (cytosol)

2. ATP:nicotinamide-nucleotide adenylyltransferase (rxn02155_c0), EC 2.7.7.18
   ATP + Nicotinate ribonucleotide <-> PPi + Deamido-NAD  (cytosol)

3. deamido-NAD+:ammonia ligase (AMP-forming) (rxn00138_c0), EC 6.3.5.1
   NH3 + ATP + Deamido-NAD -> PPi + 2 H+ + NAD + AMP  (cytosol)
   Genes: NZ_CP036532_1_2198776_2197145

4. Deamido-NAD+:L-glutamine amido-ligase (AMP-forming) (rxn00190_c0), EC 6.3.5.1
   H2O + ATP + L-Glutamine + Deamido-NAD -> PPi + 2 H+ + NAD + L-Glutamate + AMP  (cytosol)
   Genes: NZ_CP036532_1_2198776_2197145